D-gluconate degradation in Fusarium circinatum

Class: Carbohydrate acid metabolism. Proteins placed by automatic annotation (unreviewed entries).

Member: gluconokinase (EC 2.7.1.12). Genes: FCIRC_5505 (A0A8H5U029), FCIRC_5274 (A0A8H5U6P2)
  D-gluconate + ATP = 6-phospho-D-gluconate + ADP + H(+) [RHEA:19433]
